Microbacterium sp. LBN7
=======================

Carbohydrate-active enzymes of this genome, by CAZy family (locus or protein name [GenBank protein]).
Taxonomy ID: 3129773
Lineage: cellular organisms; Bacteria; Bacillati; Actinomycetota; Actinomycetes; Micrococcales; Microbacteriaceae; Microbacterium; unclassified Microbacterium
Glycoside Hydrolases (GH) in 72 proteins; GlycosylTransferases (GT) in 37 proteins; Carbohydrate Esterases (CE) in 3 proteins; Carbohydrate-Binding Modules (CBM) in 10 proteins

GH1 (4): LBN7_003240 [WXH13825.1]; LBN7_000720 [WXH11417.1]; LBN7_001467 [WXH12123.1]; LBN7_003642 [WXH14203.1]
GH2 (2): LBN7_002216 [WXH12842.1]; LBN7_001228 [WXH11902.1]
GH3 (5): LBN7_001376 [WXH12036.1]; LBN7_001482 [WXH12138.1]; LBN7_000897 [WXH11587.1]; LBN7_001251 [WXH11923.1]; LBN7_003632 [WXH14193.1]
GH9 (1): LBN7_002175 [WXH12802.1]
GH13 (7): LBN7_001086 [WXH11769.1]; LBN7_001973 (TreY) [WXH12609.1]; LBN7_002139 [WXH12768.1]; LBN7_002041 [WXH12675.1]; LBN7_000009 [WXH10740.1]; LBN7_001256 [WXH14586.1]; LBN7_001476 [WXH12132.1]
GH15 (1): LBN7_002974 [WXH13578.1]
GH16 (3): LBN7_003717 [WXH14274.1]; LBN7_001323 [WXH11989.1]; LBN7_001552 [WXH12207.1]
GH20 (2): LBN7_000700 [WXH11397.1]; LBN7_000709 [WXH11406.1]
GH27 (1): LBN7_002230 [WXH12856.1]
GH28 (1): LBN7_001155 [WXH11834.1]
GH29 (3): LBN7_001154 [WXH11833.1]; LBN7_002244 [WXH12870.1]; LBN7_002245 [WXH12871.1]
GH30+CBM13+GH43 (1): LBN7_002252 [WXH12877.1]
GH31 (1): LBN7_000719 (YicI) [WXH11416.1]
GH35 (3): LBN7_001159 [WXH11838.1]; LBN7_001439 [WXH12097.1]; LBN7_000579 [WXH11277.1]
GH36 (2): LBN7_002040 [WXH12674.1]; LBN7_002237 [WXH12863.1]
GH38 (1): LBN7_003351 [WXH13931.1]
GH42 (3): LBN7_001215 [WXH11889.1]; LBN7_001160 [WXH11839.1]; LBN7_001590 [WXH12244.1]
GH43 (1): LBN7_001161 [WXH11840.1]
GH51 (1): LBN7_002506 [WXH13128.1]
GH63 (1): LBN7_001600 [WXH12254.1]
GH65 (1): LBN7_003008 [WXH13607.1]
GH78 (2): LBN7_001235 [WXH11908.1]; LBN7_001233 [WXH11907.1]
GH95 (3): LBN7_001153 [WXH11832.1]; LBN7_001105 [WXH11788.1]; LBN7_002231 [WXH12857.1]
GH101+CBM32 (1): LBN7_001438 [WXH12096.1]
GH114 (1): LBN7_002752 [WXH13366.1]
GH116 (1): LBN7_002318 [WXH12942.1]
GH127 (2): LBN7_002512 [WXH13134.1]; LBN7_001222 [WXH11896.1]
GH130 (1): LBN7_002079 [WXH12713.1]
GH141 (1): LBN7_001415 [WXH12073.1]
GH172 (1): LBN7_002314 [WXH12938.1]
GH176 (1): LBN7_003145 [WXH13732.1]
GH183 (1): LBN7_002308 [WXH12932.1]
GH184 (1): LBN7_003004 [WXH13603.1]
GH193 (1): LBN7_002943 [WXH13549.1]
GHnc (2): LBN7_002673 [WXH13288.1]; LBN7_001092 [WXH11775.1]
GT2 (12): LBN7_000399 [WXH11112.1]; LBN7_000840 [WXH11533.1]; LBN7_002305 [WXH12930.1]; LBN7_000369 [WXH11082.1]; LBN7_002842 [WXH13453.1]; LBN7_001320 [WXH11986.1]; LBN7_000487 [WXH11196.1]; LBN7_000414 [WXH11125.1]; LBN7_000781 [WXH11476.1]; LBN7_001321 [WXH11987.1]; LBN7_000370 [WXH11083.1]; LBN7_001324 [WXH11990.1]
GT4 (10): LBN7_003726 (GlgA) [WXH14283.1]; LBN7_002331 [WXH12954.1]; LBN7_002371 [WXH12994.1]; LBN7_000825 [WXH11518.1]; LBN7_000391 [WXH11104.1]; LBN7_002330 [WXH12953.1]; LBN7_000759 [WXH11456.1]; LBN7_003783 [WXH14338.1]; LBN7_000830 [WXH11523.1]; LBN7_000170 [WXH10892.1]
GT20 (1): LBN7_000116 [WXH10840.1]
GT26 (1): LBN7_001313 [WXH11979.1]
GT28 (1): LBN7_003509 [WXH14076.1]
GT39 (1): LBN7_003232 [WXH13817.1]
GT51 (1): LBN7_003023 [WXH13621.1]
GT119 (2): LBN7_003508 (FtsW) [WXH14075.1]; LBN7_001892 [WXH12538.1]
GT121 (1): LBN7_000366 [WXH11079.1]
GTnc (7): LBN7_000363 [WXH11076.1]; LBN7_000389 [WXH11102.1]; LBN7_000390 [WXH11103.1]; LBN7_000405 [WXH11118.1]; LBN7_000392 [WXH11105.1]; LBN7_000826 [WXH11519.1]; LBN7_000394 [WXH11107.1]
CE7 (2): LBN7_002232 [WXH12858.1]; LBN7_001742 [WXH12394.1]
CE9 (1): LBN7_000701 (NagA) [WXH11398.1]
CBM5 (1): LBN7_001911 (fragment) [WXH14607.1]
CBM32+CBM32+GH95 (1): LBN7_002108 [WXH12740.1]
CBM32+GH92+CBM32 (1): LBN7_001912 [WXH12553.1]
CBM48+GH13 (4): LBN7_001972 (TreZ) [WXH14610.1]; LBN7_000008 (GlgX) [WXH10739.1]; LBN7_000010 (GlgB) [WXH10741.1]; LBN7_001974 (GlgX) [WXH12610.1]
CBM50+CBM50+CBM50+GH184 (1): LBN7_003497 [WXH14064.1]